N-acetylmuramate degradation in Jejuia pallidilutea

Class: Amino-sugar metabolism. Proteins placed by automatic annotation (unreviewed entries).

Member: N-acetylmuramic acid 6-phosphate etherase (EC 4.2.1.126). Genes: murQ (JCM19538_3362, A0A090W5V2)
  N-acetyl-D-muramate 6-phosphate + H2O = N-acetyl-D-glucosamine 6-phosphate + (R)-lactate [RHEA:26410]
